Membrane bioenergetics in Saccharomonospora glauca K62
Subsystem of EMBL GEMs Saccharomonospora glauca K62, a genome-scale metabolic model of Saccharomonospora glauca K62. It holds 3 reactions and 1 gene.
The model file names no subsystems; reactions are grouped by the subsystem or pathway that their identifiers have in BiGG, VMH, KEGG or MetaCyc, so a group may be only a fragment of its pathway.

- FMN + H+ + NADPH => NADP+ + Flavin mononucleotide reduced in the cytosol. FMN reductase  NADPH dependent, no gene assigned.
- H+ + NADH + Menaquinone 7 => NAD+ + Menaquinol 7 in the cytosol. NADH dehydrogenase  Menaquinone 7  no proton, encoded by WP_005464058.1.
- 2 H+ [cytosol] + Nitrate [cytosol] + Menaquinol 7 [cytosol] => H2O [cytosol] + Nitrite [cytosol] + 2 H+ [extracellular space] + Menaquinone 7 [cytosol]. Nitrate reductase, no gene assigned.